Fatty acid elongation in Mycobacterium canettii (strain CIPT 140010059)
Subsystem of Path2Models BMID000000142031, a genome-scale metabolic model of Mycobacterium canettii (strain CIPT 140010059). It holds 14 reactions and 35 genes.
The model assigns no subsystems; reactions are grouped by the KEGG pathway of their KEGG reaction, so a group may be only a fragment of its pathway. Arrows are two-way because the pipeline did not curate directions.

1. butanoyl-CoA:acetyl-CoA C-butanoyltransferase (MNXR343_i), EC 2.3.1.155, 2.3.1.16, 2.3.1.9
   CoA + 3-oxohexanoyl-CoA <-> acetyl-CoA(4-) + butanoyl-CoA  (intracellular)
   Genes: MCAN_RS01320 [MCAN_02501] or MCAN_RS04495 [MCAN_08611] or MCAN_RS04780 [MCAN_09141] or MCAN_RS05705 [MCAN_10801] or MCAN_RS06055 [MCAN_11461] or MCAN_RS07060 [MCAN_13411] or MCAN_RS09825 [MCAN_18821] or MCAN_RS18555 [MCAN_35341] or MCAN_RS18675 [MCAN_35571] or fadA6 [MCAN_35671]
   KEGG R01177

2. (S)-hydroxyhexanoyl-CoA:NAD+ oxidoreductase (MNXR2901_i), EC 1.1.1.211, 1.1.1.35
   H(+) + NADH(2-) + 3-oxohexanoyl-CoA <-> (S)-3-hydroxyhexanoyl-CoA + NAD(+)  (intracellular)
   Genes: fadB [MCAN_08621]
   KEGG R04748

3. (S)-Hydroxyhexanoyl-CoA hydro-lyase (MNXR1866_i), EC 4.2.1.-, 4.2.1.17, 4.2.1.74
   H2O + trans-hex-2-enoyl-CoA <-> (S)-3-hydroxyhexanoyl-CoA  (intracellular)
   Genes: MCAN_RS01205 [MCAN_02281] or MCAN_RS02360 [MCAN_04541] or MCAN_RS03260 [MCAN_06291] or MCAN_RS03495 [MCAN_06731] or MCAN_RS03505 [MCAN_06751] or fadB [MCAN_08621] or MCAN_RS04725 [MCAN_09051] or MCAN_RS05105 [MCAN_09751] or MCAN_RS05685 [MCAN_10761] or MCAN_RS05690 [MCAN_10771] or MCAN_RS06085 [MCAN_11531] or MCAN_RS06090 [MCAN_11541] or MCAN_RS07835 [MCAN_14881] or MCAN_RS10175 [MCAN_19521] or MCAN_RS13245 [MCAN_25231] or MCAN_RS14215 [MCAN_27051] or MCAN_RS15000 [MCAN_28531] or MCAN_RS16115 [MCAN_30641] or MCAN_RS17885 [MCAN_33991] or MCAN_34001 or MCAN_RS18520 [MCAN_35271] or echA20 [MCAN_35611] or MCAN_RS19945 [MCAN_37941]
   KEGG R04749

4. (S)-hydroxyoctanoyl-CoA:NAD+ oxidoreductase (MNXR2902_i), EC 1.1.1.211, 1.1.1.35
   H(+) + NADH(2-) + 3-oxooctanoyl-CoA <-> (S)-3-hydroxyoctanoyl-CoA + NAD(+)  (intracellular)
   Genes: fadB [MCAN_08621]
   KEGG R04745

5. (S)-Hydroxyoctanoyl-CoA hydro-lyase (MNXR1867_i), EC 4.2.1.17, 4.2.1.74
   H2O + trans-oct-2-enoyl-CoA <-> (S)-3-hydroxyoctanoyl-CoA  (intracellular)
   Genes: MCAN_RS01205 [MCAN_02281] or MCAN_RS02360 [MCAN_04541] or MCAN_RS03260 [MCAN_06291] or MCAN_RS03495 [MCAN_06731] or MCAN_RS03505 [MCAN_06751] or fadB [MCAN_08621] or MCAN_RS04725 [MCAN_09051] or MCAN_RS05105 [MCAN_09751] or MCAN_RS05685 [MCAN_10761] or MCAN_RS05690 [MCAN_10771] or MCAN_RS06085 [MCAN_11531] or MCAN_RS06090 [MCAN_11541] or MCAN_RS07835 [MCAN_14881] or MCAN_RS10175 [MCAN_19521] or MCAN_RS13245 [MCAN_25231] or MCAN_RS14215 [MCAN_27051] or MCAN_RS15000 [MCAN_28531] or MCAN_RS16115 [MCAN_30641] or MCAN_RS17885 [MCAN_33991] or MCAN_34001 or MCAN_RS18520 [MCAN_35271] or echA20 [MCAN_35611] or MCAN_RS19945 [MCAN_37941]
   KEGG R04746

6. (S)-hydroxydecanoyl-CoA:NAD+ oxidoreductase (MNXR2903_i), EC 1.1.1.211, 1.1.1.35
   H(+) + NADH(2-) + 3-oxodecanoyl-CoA <-> (S)-3-hydroxydecanoyl-CoA + NAD(+)  (intracellular)
   Genes: fadB [MCAN_08621]
   KEGG R04743

7. (S)-Hydroxydecanoyl-CoA hydro-lyase (MNXR1868_i), EC 4.2.1.17, 4.2.1.74
   H2O + trans-dec-2-enoyl-CoA <-> (S)-3-hydroxydecanoyl-CoA  (intracellular)
   Genes: MCAN_RS01205 [MCAN_02281] or MCAN_RS02360 [MCAN_04541] or MCAN_RS03260 [MCAN_06291] or MCAN_RS03495 [MCAN_06731] or MCAN_RS03505 [MCAN_06751] or fadB [MCAN_08621] or MCAN_RS04725 [MCAN_09051] or MCAN_RS05105 [MCAN_09751] or MCAN_RS05685 [MCAN_10761] or MCAN_RS05690 [MCAN_10771] or MCAN_RS06085 [MCAN_11531] or MCAN_RS06090 [MCAN_11541] or MCAN_RS07835 [MCAN_14881] or MCAN_RS10175 [MCAN_19521] or MCAN_RS13245 [MCAN_25231] or MCAN_RS14215 [MCAN_27051] or MCAN_RS15000 [MCAN_28531] or MCAN_RS16115 [MCAN_30641] or MCAN_RS17885 [MCAN_33991] or MCAN_34001 or MCAN_RS18520 [MCAN_35271] or echA20 [MCAN_35611] or MCAN_RS19945 [MCAN_37941]
   KEGG R04744

8. (S)-3-hydroxydodecanoyl-CoA:NAD+ oxidoreductase (MNXR2904_i), EC 1.1.1.211, 1.1.1.35
   H(+) + NADH(2-) + 3-oxolauroyl-CoA <-> (S)-3-hydroxylauroyl-CoA + NAD(+)  (intracellular)
   Genes: fadB [MCAN_08621]
   KEGG R04741

9. (S)-3-Hydroxydodecanoyl-CoA hydro-lyase (MNXR1869_i), EC 4.2.1.17, 4.2.1.74
   H2O + trans-dodec-2-enoyl-CoA(4-) <-> (S)-3-hydroxylauroyl-CoA  (intracellular)
   Genes: MCAN_RS01205 [MCAN_02281] or MCAN_RS02360 [MCAN_04541] or MCAN_RS03260 [MCAN_06291] or MCAN_RS03495 [MCAN_06731] or MCAN_RS03505 [MCAN_06751] or fadB [MCAN_08621] or MCAN_RS04725 [MCAN_09051] or MCAN_RS05105 [MCAN_09751] or MCAN_RS05685 [MCAN_10761] or MCAN_RS05690 [MCAN_10771] or MCAN_RS06085 [MCAN_11531] or MCAN_RS06090 [MCAN_11541] or MCAN_RS07835 [MCAN_14881] or MCAN_RS10175 [MCAN_19521] or MCAN_RS13245 [MCAN_25231] or MCAN_RS14215 [MCAN_27051] or MCAN_RS15000 [MCAN_28531] or MCAN_RS16115 [MCAN_30641] or MCAN_RS17885 [MCAN_33991] or MCAN_34001 or MCAN_RS18520 [MCAN_35271] or echA20 [MCAN_35611] or MCAN_RS19945 [MCAN_37941]
   KEGG R04170

10. (S)-3-Hydroxytetradecanoyl-CoA:NAD+ oxidoreductase (MNXR2905_i), EC 1.1.1.211, 1.1.1.35
   H(+) + NADH(2-) + 3-oxotetradecanoyl-CoA <-> (S)-3-hydroxytetradecanoyl-CoA + NAD(+)  (intracellular)
   Genes: fadB [MCAN_08621]
   KEGG R04739

11. (S)-3-Hydroxytetradecanoyl-CoA hydro-lyase (MNXR1870_i), EC 4.2.1.17, 4.2.1.74
   H2O + trans-tetradec-2-enoyl-CoA <-> (S)-3-hydroxytetradecanoyl-CoA  (intracellular)
   Genes: MCAN_RS01205 [MCAN_02281] or MCAN_RS02360 [MCAN_04541] or MCAN_RS03260 [MCAN_06291] or MCAN_RS03495 [MCAN_06731] or MCAN_RS03505 [MCAN_06751] or fadB [MCAN_08621] or MCAN_RS04725 [MCAN_09051] or MCAN_RS05105 [MCAN_09751] or MCAN_RS05685 [MCAN_10761] or MCAN_RS05690 [MCAN_10771] or MCAN_RS06085 [MCAN_11531] or MCAN_RS06090 [MCAN_11541] or MCAN_RS07835 [MCAN_14881] or MCAN_RS10175 [MCAN_19521] or MCAN_RS13245 [MCAN_25231] or MCAN_RS14215 [MCAN_27051] or MCAN_RS15000 [MCAN_28531] or MCAN_RS16115 [MCAN_30641] or MCAN_RS17885 [MCAN_33991] or MCAN_34001 or MCAN_RS18520 [MCAN_35271] or echA20 [MCAN_35611] or MCAN_RS19945 [MCAN_37941]
   KEGG R04740

12. (S)-3-Hydroxyhexadecanoyl-CoA:NAD+ oxidoreductase (MNXR2906_i), EC 1.1.1.211, 1.1.1.35
   H(+) + NADH(2-) + 3-oxopalmitoyl-CoA(4-) <-> NAD(+) + (S)-3-hydroxypalmitoyl-CoA  (intracellular)
   Genes: fadB [MCAN_08621]
   KEGG R04737

13. (S)-3-Hydroxyhexadecanoyl-CoA hydro-lyase (MNXR1871_i), EC 4.2.1.17, 4.2.1.74
   H2O + (E)-hexadec-2-enoyl-CoA <-> (S)-3-hydroxypalmitoyl-CoA  (intracellular)
   Genes: MCAN_RS01205 [MCAN_02281] or MCAN_RS02360 [MCAN_04541] or MCAN_RS03260 [MCAN_06291] or MCAN_RS03495 [MCAN_06731] or MCAN_RS03505 [MCAN_06751] or fadB [MCAN_08621] or MCAN_RS04725 [MCAN_09051] or MCAN_RS05105 [MCAN_09751] or MCAN_RS05685 [MCAN_10761] or MCAN_RS05690 [MCAN_10771] or MCAN_RS06085 [MCAN_11531] or MCAN_RS06090 [MCAN_11541] or MCAN_RS07835 [MCAN_14881] or MCAN_RS10175 [MCAN_19521] or MCAN_RS13245 [MCAN_25231] or MCAN_RS14215 [MCAN_27051] or MCAN_RS15000 [MCAN_28531] or MCAN_RS16115 [MCAN_30641] or MCAN_RS17885 [MCAN_33991] or MCAN_34001 or MCAN_RS18520 [MCAN_35271] or echA20 [MCAN_35611] or MCAN_RS19945 [MCAN_37941]
   KEGG R04738

14. Palmitoyl-CoA hydrolase (MNXR1988_i), EC 3.1.2.2, 3.1.2.22
   H2O + palmitoyl-CoA <-> H(+) + palmitate + CoA  (intracellular)
   Genes: tesB [MCAN_16261] or tesB [MCAN_26481] or MCAN_RS11565 [MCAN_22091]
   KEGG R01274

Genes: MCAN_RS01320, MCAN_RS04495, MCAN_RS04780, MCAN_RS05705, MCAN_RS06055, MCAN_RS07060, MCAN_RS09825, MCAN_RS18555, MCAN_RS18675, fadA6, fadB, MCAN_RS01205, MCAN_RS02360, MCAN_RS03260, MCAN_RS03495, MCAN_RS03505, MCAN_RS04725, MCAN_RS05105, MCAN_RS05685, MCAN_RS05690, MCAN_RS06085, MCAN_RS06090, MCAN_RS07835, MCAN_RS10175, MCAN_RS13245, MCAN_RS14215, MCAN_RS15000, MCAN_RS16115, MCAN_RS17885, MCAN_34001, MCAN_RS18520, echA20, MCAN_RS19945, tesB, MCAN_RS11565